CDP-diacylglycerol biosynthesis in Nitratiruptor tergarcus DSM 16512

Class: Phospholipid metabolism. Proteins placed by automatic annotation (unreviewed entries).

Sub-pathway: CDP-diacylglycerol from sn-glycerol 3-phosphate
Step 2 of 3: 1-acylglycerol-3-phosphate O-acyltransferase (EC 2.3.1.51). Genes: SAMN05660197_1568 (A0A1W1WU27)
  a 1-acyl-sn-glycero-3-phosphate + an acyl-CoA = a 1,2-diacyl-sn-glycero-3-phosphate + CoA [RHEA:19709]
Step 3 of 3: phosphatidate cytidylyltransferase (EC 2.7.7.41). Genes: SAMN05660197_0274 (A0A1W1WQN6)
  a 1,2-diacyl-sn-glycero-3-phosphate + CTP + H(+) = a CDP-1,2-diacyl-sn-glycerol + diphosphate [RHEA:16229]
